Pathway: Riboflavin metabolism - Acidiphilium multivorum
KEGG pathway amv00740
Organism: Acidiphilium multivorum (Prokaryotes > Bacteria > Alphaproteobacteria > Acidiphilium)
The steps and any description are KEGG's general ones. This genome's genes are matched to them by orthology.
Only part of this genome's gene assignments is listed here.
Class: Metabolism > Metabolism of cofactors and vitamins

Riboflavin biosynthesis, plants and bacteria, GTP => riboflavin/FMN/FAD (module M00125, partly present)
1) GTP => 2,5-Diamino-6-(5-phospho-D-ribosylamino)pyrimidin-4(3H)-one. GTP + 4 H2O <=> Formate + 2,5-Diamino-6-(5-phospho-D-ribosylamino)pyrimidin-4(3H)-one + 2 Orthophosphate (R00425, EC 3.5.4.25). Catalysed by GTP cyclohydrolase II: ribA (ACMV_31530); 3,4-dihydroxy 2-butanone 4-phosphate synthase / GTP cyclohydrolase II: ribBA (ACMV_23640).
2) 2,5-Diamino-6-(5-phospho-D-ribosylamino)pyrimidin-4(3H)-one => 5-Amino-6-(5'-phosphoribosylamino)uracil. 2,5-Diamino-6-(5-phospho-D-ribosylamino)pyrimidin-4(3H)-one + H2O <=> 5-Amino-6-(5'-phosphoribosylamino)uracil + Ammonia (R03459, EC 3.5.4.26). Catalysed by diaminohydroxyphosphoribosylaminopyrimidine deaminase / 5-amino-6-(5-phosphoribosylamino)uracil reductase: ribD (ACMV_23660).
3) 5-Amino-6-(5'-phosphoribosylamino)uracil => 5-Amino-6-(5'-phospho-D-ribitylamino)uracil. 5-Amino-6-(5'-phospho-D-ribitylamino)uracil + NADP+ <=> 5-Amino-6-(5'-phosphoribosylamino)uracil + NADPH + H+ (R03458, EC 1.1.1.193). Catalysed by diaminohydroxyphosphoribosylaminopyrimidine deaminase / 5-amino-6-(5-phosphoribosylamino)uracil reductase: ribD.
4) 5-Amino-6-(5'-phospho-D-ribitylamino)uracil => 5-Amino-6-(1-D-ribitylamino)uracil. Reaction R07280.
5) New starting compound: D-Ribulose 5-phosphate => L-3,4-Dihydroxybutan-2-one 4-phosphate. D-Ribulose 5-phosphate <=> L-3,4-Dihydroxybutan-2-one 4-phosphate + Formate (R07281, EC 4.1.99.12). Catalysed by 3,4-dihydroxy 2-butanone 4-phosphate synthase / GTP cyclohydrolase II: ribBA.
6) 5-Amino-6-(1-D-ribitylamino)uracil + L-3,4-Dihydroxybutan-2-one 4-phosphate => 6,7-Dimethyl-8-(D-ribityl)lumazine. 5-Amino-6-(1-D-ribitylamino)uracil + L-3,4-Dihydroxybutan-2-one 4-phosphate <=> 6,7-Dimethyl-8-(D-ribityl)lumazine + 2 H2O + Orthophosphate (R04457, EC 2.5.1.78). Catalysed by 6,7-dimethyl-8-ribityllumazine synthase: ribH (ACMV_23630).
7) 6,7-Dimethyl-8-(D-ribityl)lumazine => Riboflavin. 2 6,7-Dimethyl-8-(D-ribityl)lumazine <=> Riboflavin + 5-Amino-6-(1-D-ribitylamino)uracil (R00066, EC 2.5.1.9). Catalysed by riboflavin synthase: ribE (ACMV_23650).
8) Riboflavin => FMN. ATP + Riboflavin <=> ADP + FMN (R00549, EC 2.7.1.26). Catalysed by riboflavin kinase / FMN adenylyltransferase: ribF (ACMV_06580).
9) FMN => FAD. ATP + FMN <=> Diphosphate + FAD (R00161, EC 2.7.7.2). Catalysed by riboflavin kinase / FMN adenylyltransferase: ribF.
